Organism: Novosphingobium ginsenosidimutans. Proteins placed by automatic annotation (unreviewed entries).

Sub-pathway: AMP from IMP
Step 1 of 2: adenylosuccinate synthase (EC 6.3.4.4). Genes: purA (FRF71_02565, A0A5B8S303)
  IMP + L-aspartate + GTP = N(6)-(1,2-dicarboxyethyl)-AMP + GDP + phosphate + 2 H(+) [RHEA:15753]
Step 2 of 2: adenylosuccinate lyase (EC 4.3.2.2). Genes: FRF71_00085 (A0A5B8RYI0)
  (2S)-2-[5-amino-1-(5-phospho-beta-D-ribosyl)imidazole-4-carboxamido]succinate = 5-amino-1-(5-phospho-beta-D-ribosyl)imidazole-4-carboxamide + fumarate [RHEA:23920]
  N(6)-(1,2-dicarboxyethyl)-AMP = fumarate + AMP [RHEA:16853]

Pathway: AMP biosynthesis via de novo pathway (purine metabolism) in Novosphingobium ginsenosidimutans.
